Photosynthesis > photophosphorylation > photosystem II > assembly > psbA-translation activator (HCF173)
Setaria italica, MapMan bin assignment (PLAZA 5.0)

Identifier: 1.1.1.3.19
Parent bin: Photosynthesis > photophosphorylation > photosystem II > assembly

Genes assigned to this bin (2):
- Seita.4G271300
- Seita.1G093200
